Clusters of the STRING functional association network
Organism: Chara braunii

Mixed, incl. Ubiquitin-specific protease C-terminal, and PPM-type phosphatase-like domain superfamily: CBR_g12448, CBR_g20372, CBR_g50737, CBR_g51509, CBR_g81562, CBR_g488, CBR_g10849, CBR_g17858, CBR_g19312, CBR_g19448, CBR_g19585, CBR_g19664, CBR_g22871, CBR_g28722, CBR_g29779, CBR_g34583, CBR_g34582, CBR_g34581, CBR_g37405, CBR_g39181, CBR_g39168, CBR_g40387, CBR_g42072, CBR_g49555, CBR_g52129
Mixed, incl. Ubiquitin-specific protease C-terminal, and KEN domain: CBR_g20372, CBR_g50737, CBR_g51509, CBR_g81562, CBR_g488, CBR_g17858, CBR_g19312, CBR_g19448, CBR_g19585, CBR_g19664, CBR_g28722, CBR_g29779, CBR_g34583, CBR_g34582, CBR_g34581, CBR_g37405, CBR_g39181, CBR_g40387, CBR_g42072, CBR_g49555
Mixed, incl. DUSP-like superfamily, and Ubiquitin-specific protease C-terminal: CBR_g50737, CBR_g488, CBR_g19585, CBR_g19664, CBR_g39181, CBR_g40387
Mixed, incl. KEN domain, and Quinolinate synthetase A: CBR_g20372, CBR_g81562, CBR_g19312, CBR_g28722, CBR_g29779, CBR_g34582, CBR_g34581, CBR_g49555
Circadian rhythm - plant, and Enzyme-substrate adaptor activity: CBR_g20429, CBR_g22347, CBR_g23784, CBR_g51968, CBR_g4192, CBR_g6351, CBR_g6559, bHLH004, CBR_g19443, CBR_g22875, CBR_g41650, CBR_g52258
Phototransduction, and Entrainment of circadian clock: CBR_g20429, CBR_g23784, CBR_g51968, CBR_g19443, CBR_g22875, CBR_g41650
Mixed, incl. DNA photolyase activity, and Caleosin-related: CBR_g355, CBR_g30812, CBR_g32363, CBR_g905, CBR_g6317, CBR_g8320, CBR_g8872, CBR_g16887, CBR_g16885, CBR_g17934, CBR_g21068, CBR_g22940, CBR_g26230, CBR_g27777, CBR_g27762, CBR_g28647, CBR_g30582, CBR_g37632, CBR_g41106, CBR_g46824, CBR_g46901, CBR_g48138, CBR_g53715, CBR_g68412
DNA photolyase activity, and Peptidyl-serine modification: CBR_g355, CBR_g30812, CBR_g905, CBR_g6317, CBR_g8872, CBR_g16887, CBR_g17934, CBR_g21068, CBR_g22940, CBR_g27777, CBR_g27762, CBR_g28647, CBR_g30582, CBR_g37632, CBR_g46901, CBR_g48138, CBR_g53715, CBR_g68412
Mixed, incl. Caleosin-related, and Response to L-glutamate: CBR_g8872, CBR_g21068, CBR_g27777, CBR_g27762, CBR_g48138, CBR_g53715
Deoxyribodipyrimidine photo-lyase activity, and Photosystem I assembly: CBR_g30812, CBR_g17934, CBR_g22940, CBR_g30582, CBR_g37632, CBR_g46901
Mixed, incl. T-complex 11, and BipA, domain V: CBR_g32363, CBR_g8320, CBR_g16885, CBR_g26230, CBR_g41106, CBR_g46824
Cell part morphogenesis, and Alternative oxidase: CBR_g2877, CBR_g12593, CBR_g19355, CBR_g24160, CBR_g39123, CBR_g39120, CBR_g45518, CBR_g53552
Mixed, incl. Ubiquitin-conjugating enzyme E2, and Ubiquitin domain: CBR_g88053, CBR_g70, CBR_g32336, CBR_g54797, CBR_g29396, CBR_g29839, CBR_g29873, CBR_g29935, CBR_g63106, CBR_g70729, CBR_g74692, CBR_g763, CBR_g4362, CBR_g4437, CBR_g4741, CBR_g4821, CBR_g6306, CBR_g6301, CBR_g5724, CBR_g6305, CBR_g10842, CBR_g12084, CBR_g17097, CBR_g17872, CBR_g17869, CBR_g18677, CBR_g19090, CBR_g19546, CBR_g20118, CBR_g21216, CBR_g22049, CBR_g22051, CBR_g23711, CBR_g23909, CBR_g26451, CBR_g29309, CBR_g30275, CBR_g30523, CBR_g30616, CBR_g31433, CBR_g34200, CBR_g34629, CBR_g36669, CBR_g38773, CBR_g39028, CBR_g39191, CBR_g39452, CBR_g45420, CBR_g45419, CBR_g45609, CBR_g48428, CBR_g49187, CBR_g50833, CBR_g50650, CBR_g52697, CBR_g55044, CBR_g55332
Mixed, incl. Ubiquitin-conjugating enzyme E2, and Ubiquitin domain: CBR_g88053, CBR_g70, CBR_g32336, CBR_g54797, CBR_g29396, CBR_g29839, CBR_g29873, CBR_g29935, CBR_g63106, CBR_g70729, CBR_g74692, CBR_g763, CBR_g4362, CBR_g4437, CBR_g4741, CBR_g4821, CBR_g6306, CBR_g6301, CBR_g5724, CBR_g6305, CBR_g10842, CBR_g12084, CBR_g17097, CBR_g17869, CBR_g18677, CBR_g19090, CBR_g19546, CBR_g21216, CBR_g22049, CBR_g22051, CBR_g23909, CBR_g26451, CBR_g29309, CBR_g30275, CBR_g30523, CBR_g30616, CBR_g31433, CBR_g34200, CBR_g34629, CBR_g38773, CBR_g39028, CBR_g39191, CBR_g39452, CBR_g45420, CBR_g45419, CBR_g45609, CBR_g48428, CBR_g49187, CBR_g50833, CBR_g50650, CBR_g55332
Mixed, incl. Ubiquitin conjugating enzyme activity, and Ubiquitin domain: CBR_g88053, CBR_g70, CBR_g32336, CBR_g54797, CBR_g29396, CBR_g29839, CBR_g29873, CBR_g29935, CBR_g63106, CBR_g74692, CBR_g763, CBR_g4741, CBR_g6306, CBR_g6301, CBR_g5724, CBR_g12084, CBR_g17097, CBR_g17869, CBR_g19090, CBR_g19546, CBR_g21216, CBR_g22049, CBR_g22051, CBR_g23909, CBR_g26451, CBR_g29309, CBR_g30275, CBR_g30523, CBR_g31433, CBR_g34200, CBR_g39028, CBR_g39452, CBR_g45420, CBR_g45609, CBR_g49187, CBR_g50833, CBR_g50650
Mixed, incl. Ubiquitin conjugating enzyme activity, and Ubiquitin domain: CBR_g88053, CBR_g70, CBR_g32336, CBR_g54797, CBR_g29396, CBR_g29839, CBR_g63106, CBR_g74692, CBR_g763, CBR_g4741, CBR_g6301, CBR_g5724, CBR_g12084, CBR_g17097, CBR_g17869, CBR_g19090, CBR_g21216, CBR_g22049, CBR_g22051, CBR_g23909, CBR_g26451, CBR_g30275, CBR_g31433, CBR_g34200, CBR_g39028, CBR_g39452, CBR_g45609, CBR_g49187, CBR_g50833, CBR_g50650
Mixed, incl. Synthesis of active ubiquitin: roles of E1 and E2 enzymes, and Ubiquitin activating enzyme activity: CBR_g88053, CBR_g32336, CBR_g54797, CBR_g29396, CBR_g63106, CBR_g74692, CBR_g763, CBR_g4741, CBR_g5724, CBR_g12084, CBR_g17097, CBR_g17869, CBR_g19090, CBR_g21216, CBR_g22049, CBR_g22051, CBR_g23909, CBR_g26451, CBR_g31433, CBR_g34200, CBR_g39028, CBR_g39452, CBR_g49187, CBR_g50833, CBR_g50650
Mixed, incl. Ubiquitin domain, and Ubiquitin activating enzyme activity: CBR_g32336, CBR_g54797, CBR_g63106, CBR_g74692, CBR_g763, CBR_g4741, CBR_g5724, CBR_g12084, CBR_g17869, CBR_g21216, CBR_g22049, CBR_g22051, CBR_g26451, CBR_g31433, CBR_g34200, CBR_g39028, CBR_g39452, CBR_g50833, CBR_g50650
Mixed, incl. Ubiquitin domain, and Ubiquitin activating enzyme activity: CBR_g32336, CBR_g54797, CBR_g74692, CBR_g763, CBR_g5724, CBR_g12084, CBR_g17869, CBR_g21216, CBR_g22051, CBR_g26451, CBR_g31433, CBR_g39028, CBR_g39452, CBR_g50650
Mixed, incl. Ubiquitin conserved site, and Ubiquitin-dependent protein catabolic process via the N-end rule pathway: CBR_g74692, CBR_g5724, CBR_g12084, CBR_g21216, CBR_g39028, CBR_g39452
Ubiquitin domain, and E3 ubiquitin-protein ligase SINA-like, animal: CBR_g32336, CBR_g54797, CBR_g763, CBR_g26451, CBR_g50650
Mixed, incl. Ubiquitin-activating enzyme E1, and Regulation of lipid catabolic process: CBR_g63106, CBR_g4741, CBR_g22049, CBR_g34200, CBR_g50833
Protein sumoylation, and TopoisomeraseII: CBR_g70729, CBR_g4362, CBR_g4437, CBR_g4821, CBR_g18677, CBR_g34629, CBR_g39191, CBR_g45419, CBR_g48428, CBR_g55332
Protein sumoylation: CBR_g4362, CBR_g4437, CBR_g18677, CBR_g45419, CBR_g48428
TRIAD supradomain, and TRAF-type zinc finger: CBR_g16000, CBR_g51976, CBR_g72648, CBR_g3160, CBR_g11204, CBR_g23522, CBR_g31151, CBR_g32602, CBR_g34455, CBR_g37201, CBR_g38770, CBR_g44392, CBR_g48028, CBR_g55042
Ariadne domain, and AP180 N-terminal homology (ANTH) domain: CBR_g51976, CBR_g3160, CBR_g11204, CBR_g44392, CBR_g48028
TRIAD supradomain, and TRAF-type zinc finger: CBR_g72648, CBR_g23522, CBR_g32602, CBR_g34455, CBR_g38770
Mixed, incl. COP9 signalosome, and Cullin: CBR_g75710, CBR_g38485, CBR_g16074, CBR_g19725, CBR_g22343, CBR_g22391, CBR_g30851, CBR_g48759, CBR_g54200, CBR_g4180, CBR_g4873, CBR_g6296, CBR_g6381, CBR_g8449, CBR_g8476, CBR_g8901, CBR_g12339, CBR_g18772, CBR_g18852, CBR_g18966, CBR_g20299, CBR_g21032, CBR_g21767, CBR_g24102, CBR_g26281, CBR_g26405, CBR_g29535, CBR_g34614, CBR_g35043, CBR_g35044, CBR_g36268, CBR_g38273, CBR_g38723, CBR_g39512, CBR_g39544, CBR_g45373, CBR_g46689, CBR_g50442, CBR_g51779, CBR_g72993
Mixed, incl. COP9 signalosome, and Zinc finger, RING-H2-type: CBR_g75710, CBR_g38485, CBR_g16074, CBR_g19725, CBR_g22343, CBR_g54200, CBR_g4180, CBR_g4873, CBR_g6296, CBR_g20299, CBR_g21032, CBR_g24102, CBR_g26281, CBR_g29535, CBR_g34614, CBR_g36268, CBR_g38723, CBR_g45373, CBR_g51779
COP9 signalosome: CBR_g75710, CBR_g38485, CBR_g4180, CBR_g6296, CBR_g24102, CBR_g26281, CBR_g34614, CBR_g36268, CBR_g38723, CBR_g45373
COP9 signalosome: CBR_g75710, CBR_g38485, CBR_g24102, CBR_g34614, CBR_g36268
Mixed, incl. Transcription-coupled nucleotide-excision repair, and Cullin: CBR_g19725, CBR_g22343, CBR_g54200, CBR_g4873, CBR_g29535
Mixed, incl. Protein neddylation, and Cullin: CBR_g22391, CBR_g30851, CBR_g48759, CBR_g6381, CBR_g8476, CBR_g8901, CBR_g12339, CBR_g18772, CBR_g18852, CBR_g18966, CBR_g21767, CBR_g35043, CBR_g35044, CBR_g38273, CBR_g39512, CBR_g39544, CBR_g50442, CBR_g72993
Mixed, incl. Cullin, and Cullin family protein binding: CBR_g22391, CBR_g48759, CBR_g8476, CBR_g8901, CBR_g18772, CBR_g18966, CBR_g21767, CBR_g35043, CBR_g35044, CBR_g39512, CBR_g39544
Mixed, incl. SKP1 component, dimerisation, and Cullin protein neddylation domain: CBR_g48759, CBR_g8476, CBR_g18966, CBR_g21767, CBR_g39512
Protein neddylation: CBR_g30851, CBR_g12339, CBR_g38273, CBR_g50442, CBR_g72993
Proteasome, and Proteasome assembly: CBR_g38541, CBR_g54888, CBR_g4323, CBR_g8584, CBR_g21847, CBR_g23768, CBR_g29366, CBR_g30306, CBR_g30307, CBR_g30854, CBR_g34243, CBR_g34730, CBR_g38065, CBR_g38987, CBR_g46706, CBR_g50356, CBR_g72635, CBR_g74691, CBR_g541, CBR_g1021, CBR_g2884, CBR_g3328, CBR_g4752, CBR_g5726, CBR_g4871, CBR_g6395, CBR_g6594, CBR_g12798, CBR_g12752, CBR_g16934, CBR_g23034, CBR_g23123, CBR_g23349, CBR_g24134, CBR_g28055, CBR_g30063, CBR_g31992, CBR_g32476, CBR_g34012, CBR_g34466, CBR_g36847, CBR_g36857, CBR_g37490, CBR_g39424, CBR_g39761, CBR_g40799, CBR_g40800, CBR_g46861, CBR_g47107, CBR_g50853, CBR_g52657, CBR_g55165, CBR_g55787, CBR_g69952
Proteasome, and Proteasome assembly: CBR_g38541, CBR_g54888, CBR_g4323, CBR_g8584, CBR_g21847, CBR_g23768, CBR_g29366, CBR_g30306, CBR_g30307, CBR_g30854, CBR_g34243, CBR_g34730, CBR_g38065, CBR_g38987, CBR_g46706, CBR_g50356, CBR_g72635, CBR_g74691, CBR_g541, CBR_g1021, CBR_g2884, CBR_g3328, CBR_g4752, CBR_g5726, CBR_g4871, CBR_g6594, CBR_g12752, CBR_g16934, CBR_g23123, CBR_g23349, CBR_g24134, CBR_g28055, CBR_g31992, CBR_g32476, CBR_g34012, CBR_g34466, CBR_g36847, CBR_g36857, CBR_g37490, CBR_g39424, CBR_g39761, CBR_g40799, CBR_g40800, CBR_g47107, CBR_g50853, CBR_g52657, CBR_g55165, CBR_g55787, CBR_g69952
Proteasome: CBR_g38541, CBR_g54888, CBR_g8584, CBR_g21847, CBR_g29366, CBR_g30306, CBR_g30307, CBR_g34243, CBR_g34730, CBR_g38065, CBR_g50356, CBR_g72635, CBR_g74691, CBR_g541, CBR_g1021, CBR_g2884, CBR_g3328, CBR_g4752, CBR_g5726, CBR_g4871, CBR_g6594, CBR_g12752, CBR_g16934, CBR_g23123, CBR_g23349, CBR_g24134, CBR_g28055, CBR_g31992, CBR_g32476, CBR_g34466, CBR_g36847, CBR_g36857, CBR_g37490, CBR_g39424, CBR_g39761, CBR_g40799, CBR_g40800, CBR_g47107, CBR_g50853, CBR_g52657, CBR_g55165, CBR_g55787
Proteasome complex: CBR_g38541, CBR_g54888, CBR_g8584, CBR_g21847, CBR_g29366, CBR_g30306, CBR_g30307, CBR_g34243, CBR_g34730, CBR_g38065, CBR_g50356, CBR_g72635, CBR_g74691, CBR_g541, CBR_g1021, CBR_g3328, CBR_g4752, CBR_g5726, CBR_g4871, CBR_g6594, CBR_g12752, CBR_g16934, CBR_g23123, CBR_g23349, CBR_g28055, CBR_g31992, CBR_g34466, CBR_g36847, CBR_g36857, CBR_g39424, CBR_g39761, CBR_g40799, CBR_g40800, CBR_g47107, CBR_g50853, CBR_g55165, CBR_g55787
